D-erythroascorbate biosynthesis in Agrocybe pediades

Class: Cofactor biosynthesis. Proteins placed by automatic annotation (unreviewed entries).

Sub-pathway: dehydro-D-arabinono-1,4-lactone from D-arabinose
Step 2 of 2: D-arabinono-1,4-lactone oxidase (EC 1.1.3.37). Genes: D9613_003970 (A0A8H4QKF1)
  D-arabinono-1,4-lactone + O2 = dehydro-D-arabinono-1,4-lactone + H2O2 + H(+) [RHEA:23756]
